Nucleotide salvage pathway in Eggerthella lenta RC46F
Subsystem of AGORA2 Eggerthella lenta RC46F, a genome-scale metabolic model of Eggerthella lenta RC46F, version 2.01. It holds 3 reactions and 6 genes.

reaction | equation | compartment | EC | gene rule | PMID
Guanine Phosphoribosyltransferase | Guanine + 5-Phospho-alpha-D-ribose 1-diphosphate => GMP + Diphosphate | cytosol | 2.4.2.22, 2.4.2.7, 2.4.2.8 | Eggerthella_lenta_RC46F.CDS.1266 or Eggerthella_lenta_RC46F.CDS.1266_CDS | -
Hypoxanthine Phosphoribosyltransferase (Hypoxanthine) | Hypoxanthine + 5-Phospho-alpha-D-ribose 1-diphosphate => IMP + Diphosphate | cytosol | 2.4.2.8 | Eggerthella_lenta_RC46F.CDS.1266_CDS or Eggerthella_lenta_RC46F.CDS.1266 | -
uracil phosphoribosyltransferase | 5-Phospho-alpha-D-ribose 1-diphosphate + uracil => Diphosphate + UMP | cytosol | 2.4.2.9 | (Eggerthella_lenta_RC46F.CDS.1017 or Eggerthella_lenta_RC46F.CDS.1006 or Eggerthella_lenta_RC46F.CDS.1017_CDS or Eggerthella_lenta_RC46F.CDS.1006_CDS) and (Eggerthella_lenta_RC46F.CDS.1006 or Eggerthella_lenta_RC46F.CDS.1006_CDS) | -